# Autophagy - animal - Zonotrichia leucophrys gambelii (white-crowned sparrow)
KEGG pathway zle04140
Organism: Zonotrichia leucophrys gambelii (white-crowned sparrow) (Eukaryotes > Animals > Birds > Passeriformes)
Derived from the reference map by orthology, which does not show that the pathway is active here.
Only part of this genome's gene assignments is listed here.
Class: Cellular Processes > Transport and catabolism

## Interactions and regulation (reference wiring, genes placed by orthology)
  The complex of IGF1R + INS activates IRS1/IRS2/IRS4.
  The complex of IGF1R + INS indirectly activates HRAS group (HRAS, KRAS, NRAS, MRAS, RRAS2).
  IRS1/IRS2/IRS4 activates PIK3CA group (PIK3CA, PIK3CB, PIK3CD, PIK3R3, PIK3R2, PIK3R1).
  PIK3CA group activates Phosphatidylinositol-3,4,5-trisphosphate by phosphorylation.
  Phosphatidylinositol-3,4,5-trisphosphate activates PDPK1.
  PDPK1 activates AKT3/AKT1/AKT2 by phosphorylation.
  AKT3/AKT1/AKT2 inhibits the complex of TSC2 + TSC1 by phosphorylation.
  The complex of TSC2 + TSC1 inhibits RHEB.
  RHEB activates the complex of RPTOR + DEPTOR/135456078 [DEPTOR] + MTOR + MLST8.
  The complex of RPTOR + DEPTOR/135456078 [DEPTOR] + MTOR + MLST8 activates IGBP1 and RPS6KB2/RPS6KB1.
  The complex of RPTOR + DEPTOR/135456078 [DEPTOR] + MTOR + MLST8 inhibits ULK1/ULK2 and ATG13 by phosphorylation.
  RPS6KB2/RPS6KB1 indirectly inhibits IRS1/IRS2/IRS4.
  IGBP1 activates PPP2CB/PPP2CA.
  PPP2CB/PPP2CA inhibits ULK1/ULK2 by dephosphorylation.
  ULK1/ULK2 activates ATG2B/135460236 [ATG2], RB1CC1, ATG13, BECN1, AMBRA1 and SMCR8 by phosphorylation.
  ULK1/ULK2 activates ATG14.
  ULK1/ULK2 binds ATG101.
  ATG13 activates ATG9B/ATG9A, ATG14 and VMP1.
  ATG13 binds RB1CC1 and ATG101.
  RB1CC1 activates ATG16L1.
  VMP1 activates BECN1.
  BECN1 activates NRBF2 and PIK3C3.
  NRBF2 activates PIK3C3.
  PIK3C3 activates 1-Phosphatidyl-D-myo-inositol by phosphorylation.
  ATG14 activates NRBF2.
  ATG14 binds BECN1.
  ATG2B/135460236 [ATG2] binds WIPI2/WIPI1/WDR45B.
  WIPI2/WIPI1/WDR45B activates ATG16L1.
  AMBRA1 activates BECN1 by phosphorylation.
  AMBRA1 activates TRAF6.
  TRAF6 activates ULK1/ULK2 by ubiquitination.
  HRAS group indirectly activates PDPK1.
  HRAS group activates RAF1.
  RAF1 activates MAP2K1/MAP2K2 by phosphorylation.
  MAP2K1/MAP2K2 activates MAPK1 by phosphorylation.
  MAPK1 activates the complex of TSC2 + TSC1 by phosphorylation.
  PTEN inhibits Phosphatidylinositol-3,4,5-trisphosphate by dephosphorylation.
  DEPTOR/135456078 [DEPTOR] inhibits MTOR.
  The complex of TBK1 + TANK activates SMCR8 by phosphorylation.
  The complex of C9orf72 + WDR41 + SMCR8 activates RAB8A/RAB39B/135457253 [RAB39B].
  RAB8A/RAB39B/135457253 [RAB39B] binds GDP.
  RAB8A/RAB39B/135457253 [RAB39B] binds GTP.
  RAB8A/RAB39B/135457253 [RAB39B] activates SQSTM1.
  RAB1A activates C9orf72.
  C9orf72 binds ULK1/ULK2, ATG13 and RB1CC1.
  HIF1A indirectly activates DDIT4 and BNIP3.
  BNIP3 inhibits RHEB and the complex of BCL2 + BCL2L1.
  The complex of BCL2 + BCL2L1 inhibits BECN1.
  DDIT4 activates the complex of TSC2 + TSC1.
  The complex of 135447856 [RRAGA_B] + RRAGD/RRAGC activates the complex of RPTOR + DEPTOR/135456078 [DEPTOR] + MTOR + MLST8.
  MLST8 binds MTOR.
  STK11 activates PRKAA2/PRKAA1/135459266 [PRKAA] by phosphorylation.
  PRKAA2/PRKAA1/135459266 [PRKAA] activates the complex of TSC2 + TSC1 by phosphorylation.
  PRKAA2/PRKAA1/135459266 [PRKAA] inhibits RPTOR by phosphorylation.
  RPTOR binds MTOR.
  CAMKK2 activates PRKAA2/PRKAA1/135459266 [PRKAA] by phosphorylation.
  MAP3K7 activates PRKAA2/PRKAA1/135459266 [PRKAA] by phosphorylation.
  PRKACB inhibits PRKAA2/PRKAA1/135459266 [PRKAA], ULK1/ULK2, ATG13 and GABARAPL1 group (GABARAPL1, GABARAPL2, GABARAP, MAP1LC3C, MAP1LC3B, MAP1LC3A) by phosphorylation.
  ITPR1 inhibits BECN1.
  TP53INP2 activates VMP1 and GABARAPL1 group.
  STX17 activates ATG14.
  SUPT20H activates ATG9B/ATG9A.
  SH3GLB1 activates UVRAG and ATG9B/ATG9A.
  UVRAG indirectly inhibits ATG14.
  UVRAG activates RUBCN and BECN1.
  RUBCN indirectly inhibits PIK3C3.
  ERN2/ERN1 indirectly activates MAPK10/MAPK8/MAPK9.
  MAPK10/MAPK8/MAPK9 inhibits the complex of BCL2 + BCL2L1 by phosphorylation.
  EIF2AK3 phosphorylates EIF2S1.
  EIF2AK4 phosphorylates EIF2S1.
  DAPK2 group (DAPK2, DAPK3, DAPK1, 135457911 [DAPK]) activates BECN1 by phosphorylation.
  HMGB1 activates BECN1.
  PIK3R4 activates PIK3C3.
  MTMR3/MTMR4 inhibits 1-Phosphatidyl-1D-myo-inositol 3-phosphate by dephosphorylation.
  1-Phosphatidyl-1D-myo-inositol 3-phosphate activates WIPI2/WIPI1/WDR45B and ZFYVE1.
  MTMR14 inhibits 1-Phosphatidyl-1D-myo-inositol 3-phosphate by dephosphorylation.
  ATG7 activates ATG12 and GABARAPL1 group.
  ATG12 binds ATG5.
  ATG10 activates ATG12.
  ATG16L1 binds the complex of ATG5 + ATG12.
  RAB33B activates ATG16L1.
  The complex of ATG12 + ATG5 + ATG16L1 activates ATG3.
  The complex of ATG12 + ATG5 + ATG16L1 indirectly activates GABARAPL1 group.
  ATG3 activates GABARAPL1 group.
  PRKCQ indirectly activates GABARAPL1 group.
  ATG4A group (ATG4A, ATG4C, ATG4B, ATG4D) activates GABARAPL1 group.
  CFLAR inhibits ATG3.
  Phosphatidylethanolamine binds GABARAPL1 group.
  GABARAPL1 group binds SQSTM1 group (SQSTM1, NBR1, OPTN, TAX1BP1, WDFY3).
  SQSTM1 group binds UBA52 group (UBA52, RPS27A, UBB, UBC).
  STX17 binds SNAP29.
  SNAP29 binds VAMP8.
  YKT6 binds SNAP29.
  SNAP29 binds STX7.
  GABARAPL1 group binds EPG5, PLEKHM1, VPS11 group (VPS11, VPS16, VPS18, VPS33A, VPS39, VPS41), BIRC6 and GORASP1/GORASP2.
  EPG5 binds RAB7A/RAB7B.
  GORASP1/GORASP2 binds LAMP1/LAMP2.
  VPS11 group binds RAB7A/RAB7B.
  PLEKHM1 binds RAB7A/RAB7B.

## Genes
  PIK3C3 (135459461): phosphatidylinositol 3-kinase [K00914; EC 2.7.1.137]
  PIK3CA (135451442): phosphatidylinositol-4,5-bisphosphate 3-kinase catalytic subunit alpha/beta/delta [K00922; EC 2.7.1.153]
  PIK3CB (135451673): phosphatidylinositol-4,5-bisphosphate 3-kinase catalytic subunit alpha/beta/delta [K00922; EC 2.7.1.153]
  PIK3CD (135456710): phosphatidylinositol-4,5-bisphosphate 3-kinase catalytic subunit alpha/beta/delta [K00922; EC 2.7.1.153]
  PTEN (135449535): phosphatidylinositol-3,4,5-trisphosphate 3-phosphatase and dual-specificity protein phosphatase PTEN [K01110; EC 3.1.3.16, 3.1.3.48, 3.1.3.67]
  CTSB (135446239): cathepsin B [K01363; EC 3.4.22.1]
  CTSL (135459896): cathepsin L [K01365; EC 3.4.22.15]
  CTSD (135448591): cathepsin D [K01379; EC 3.4.23.5]
  BCL2 (135444168): apoptosis regulator Bcl-2 [K02161]
  PIK3R3 (135451300): phosphoinositide-3-kinase regulatory subunit alpha/beta/delta [K02649]
  PIK3R2 (135458779): phosphoinositide-3-kinase regulatory subunit alpha/beta/delta [K02649]
  PIK3R1 (135459365): phosphoinositide-3-kinase regulatory subunit alpha/beta/delta [K02649]
  HRAS (135448519): GTPase HRas [K02833]
  UBA52 (135458989): ubiquitin-large subunit ribosomal protein L40e [K02927]
  RPS27A (135446147): ubiquitin-small subunit ribosomal protein S27Ae [K02977]
  TRAF6 (135448458): TNF receptor-associated factor 6 [K03175; EC 2.3.2.27]
  EIF2S1 (135448593): translation initiation factor 2 subunit 1 [K03237]
  PRKACB (135451179): cAMP-dependent protein kinase catalytic subunit beta isoform X1 [K04345; EC 2.7.11.11]
  RAF1 (135453339): RAF proto-oncogene serine/threonine-protein kinase [K04366; EC 2.7.11.1]
  MAP2K1 (135452097): mitogen-activated protein kinase kinase 1 [K04368; EC 2.7.12.2]
  MAP2K2 (135458804): mitogen-activated protein kinase kinase 2 [K04369; EC 2.7.12.2]
  MAPK1 (135454736): mitogen-activated protein kinase 1 [K04371; EC 2.7.11.24]
  PPP2CB (135446897): serine\/threonine-protein phosphatase 2A catalytic subunit beta isoform [K04382; EC 3.1.3.16]
  PPP2CA (135453707): serine\/threonine-protein phosphatase 2A catalytic subunit alpha isoform [K04382; EC 3.1.3.16]
  MAP3K7 (135445207): mitogen-activated protein kinase kinase kinase 7 [K04427; EC 2.7.11.25]
  MAPK10 (135446814): mitogen-activated protein kinase 8/9/10 (c-Jun N-terminal kinase) [K04440; EC 2.7.11.24]
  MAPK8 (135449374): mitogen-activated protein kinase 8/9/10 (c-Jun N-terminal kinase) [K04440; EC 2.7.11.24]
  MAPK9 (135453475): mitogen-activated protein kinase 8/9/10 (c-Jun N-terminal kinase) [K04440; EC 2.7.11.24]
  AKT3 (135445789): RAC serine/threonine-protein kinase [K04456; EC 2.7.11.1]
  AKT1 (135448072): RAC serine/threonine-protein kinase [K04456; EC 2.7.11.1]
  AKT2 (135460642): RAC serine/threonine-protein kinase [K04456; EC 2.7.11.1]
  INS (135448840): insulin [K04526]
  BCL2L1 (135456478): bcl-2-like protein 1 [K04570]
  RPS6KB2 (135448981): ribosomal protein S6 kinase beta [K04688; EC 2.7.11.1]
  RPS6KB1 (135455610): ribosomal protein S6 kinase beta [K04688; EC 2.7.11.1]
  CFLAR (135450167): CASP8 and FADD-like apoptosis regulator [K04724]
  ITPR1 (135453181): inositol 1,4,5-triphosphate receptor type 1 [K04958]
  IGF1R (135452032): insulin-like growth factor 1 receptor [K05087; EC 2.7.10.1]
  TBK1 (135442262): TANK-binding kinase 1 [K05410; EC 2.7.11.10]
  PDPK1 (135454163): 3-phosphoinositide dependent protein kinase-1 [K06276; EC 2.7.11.1]
  LAMP1 (135446081): lysosomal-associated membrane protein 1/2 [K06528]
  LAMP2 (135447557): lysosomal-associated membrane protein 1/2 [K06528]
  IRS2 (135445848): insulin receptor substrate 2 [K07187]
  IRS4 (135447985): insulin receptor substrate 2 [K07187]
  PRKAA2 (135450846): 5'-AMP-activated protein kinase, catalytic alpha subunit [K07198; EC 2.7.11.31]
  135459266: 5'-AMP-activated protein kinase, catalytic alpha subunit [K07198; EC 2.7.11.31]
  PRKAA1 (135459749): 5'-AMP-activated protein kinase, catalytic alpha subunit [K07198; EC 2.7.11.31]
  MTOR (135456547): serine/threonine-protein kinase mTOR [K07203; EC 2.7.11.1]
  RPTOR (135455276): regulatory associated protein of mTOR [K07204]
  TSC1 (135454896): tuberous sclerosis 1 [K07206]
  TSC2 (135454394): tuberous sclerosis 2 [K07207]
  RHEB (135443566): Ras homolog enriched in brain [K07208]
  STK11 (135458992): serine/threonine-protein kinase 11 [K07298; EC 2.7.11.1]
  CAMKK2 (135454821): calcium/calmodulin-dependent protein kinase kinase 2 [K07359; EC 2.7.11.17]
  KRAS (135441525): GTPase KRas [K07827]
  NRAS (135458244): GTPase NRas [K07828]
  RRAS2 (135448786): Ras-related protein R-Ras2 [K07830]
  MRAS (135450210): Ras-related protein M-Ras [K07831]
  RAB1A (135445958): Ras-related protein Rab-1A [K07874]
  RAB7A (135453461): Ras-related protein Rab-7A [K07897; EC 3.6.5.2]
  RAB7B (135458090): Ras-related protein Rab-7B [K07898]
  RAB8A (135458867): ras-related protein Rab-8A [K07901]
  RAB33B (135446874): Ras-related protein Rab-33B [K07920]
  RAB39B (135447993): Ras-related protein Rab-39B [K07925]
  135457253: Ras-related protein Rab-39B [K07925]
  MLST8 (135454255): target of rapamycin complex subunit LST8 [K08266]
  HIF1A (135448046): hypoxia-inducible factor 1 alpha [K08268]
  ULK2 (135456014): serine/threonine-protein kinase ULK2 [K08269; EC 2.7.11.1]
  DDIT4 (135449506): DNA-damage-inducible transcript 4 [K08270]
  ATG13 (135448311): autophagy-related protein 13 [K08331]
  PIK3R4 (135443906): phosphoinositide-3-kinase, regulatory subunit 4 [K08333; EC 2.7.11.1]
  BECN1 (135458545): beclin [K08334]
  ATG12 (135459444): ubiquitin-like protein ATG12 [K08336]
  ATG7 (135453320): ubiquitin-like modifier-activating enzyme ATG7 [K08337]
  ATG5 (135446209): autophagy-related protein 5 [K08339]
  GABARAPL1 (135442098): GABA(A) receptor-associated protein [K08341]
  GABARAPL2 (135452610): GABA(A) receptor-associated protein [K08341]
  GABARAP (135460789): GABA(A) receptor-associated protein [K08341]
  ATG4A (135447988): cysteine protease ATG4 [K08342; EC 3.4.22.-]
  ATG4C (135451016): cysteine protease ATG4 [K08342; EC 3.4.22.-]
  ATG4B (135451466): cysteine protease ATG4 [K08342; EC 3.4.22.-]
  ATG4D (135460440): cysteine protease ATG4 [K08342; EC 3.4.22.-]
  ATG3 (135452014): ubiquitin-like-conjugating enzyme ATG3 [K08343]
  STX7 (135445523): syntaxin 7 [K08488]
  STX17 (135444281): syntaxin 17 [K08491]
  SNAP29 (135454639): synaptosomal-associated protein 29 [K08509]
  VAMP8 (135456883): vesicle-associated membrane protein 8 [K08512]
  YKT6 (135456865): synaptobrevin homolog YKT6 [K08516]
  UBB (135454660): ubiquitin B/C [K08770]
  UBC (135455622): ubiquitin B/C [K08770]
  DAPK2 (135452403): death-associated protein kinase [K08803; EC 2.7.11.1]
  135457911: death-associated protein kinase [K08803; EC 2.7.11.1]
  DAPK3 (135458909): death-associated protein kinase [K08803; EC 2.7.11.1]
  DAPK1 (135459311): death-associated protein kinase [K08803; EC 2.7.11.1]
  ERN2 (135454141): serine/threonine-protein kinase/endoribonuclease IRE1 [K08852; EC 2.7.11.1, 3.1.26.-]
  ERN1 (135455370): serine/threonine-protein kinase/endoribonuclease IRE1 [K08852; EC 2.7.11.1, 3.1.26.-]
  EIF2AK3 (135447145): eukaryotic translation initiation factor 2-alpha kinase 3 [K08860; EC 2.7.11.1]
  MAP1LC3C (135444907): microtubule-associated protein 1 light chain [K10435]
  MAP1LC3B (135452562): microtubule-associated protein 1 light chain [K10435]
  MAP1LC3A (135456103): microtubule-associated protein 1 light chain [K10435]
  BIRC6 (135445750): baculoviral IAP repeat-containing protein 6 (apollon) [K10586; EC 2.3.2.23]
  HMGB1 (135449523): high mobility group protein B1 [K10802]
  SH3GLB1 (135451070): endophilin-B1 [K11248]
  TANK (135450351): TRAF family member-associated NF-kappa-B activator [K12650]
  SQSTM1 (135453574): sequestosome 1 [K14381]
  BNIP3 (135449677): BCL2/adenovirus E1B 19 kDa protein-interacting protein 3 [K15464]
  IRS1 (135451675): insulin receptor substrate 1 [K16172]
  135447856: Ras-related GTP-binding protein A/B [K16185]
  RRAGD (135445215): Ras-related GTP-binding protein C/D [K16186]
  RRAGC (135457119): Ras-related GTP-binding protein C/D [K16186]
  EIF2AK4 (135448165): eukaryotic translation initiation factor 2-alpha kinase 4 [K16196; EC 2.7.11.1]
  RB1CC1 (135444429): RB1-inducible coiled-coil protein 1 [K17589]
  ZFYVE1 (135448248): zinc finger FYVE domain-containing protein 1 [K17603]
  IGBP1 (135447635): immunoglobulin-binding protein 1 [K17606]
  ATG10 (135459968): ubiquitin-like-conjugating enzyme ATG10 [K17888]
  ATG14 (135449184): beclin 1-associated autophagy-related key regulator [K17889]
  ATG16L1 (135451539): autophagy-related protein 16-1 [K17890]
  ATG2B (135448056): autophagy-related protein 2 [K17906]
  135460236: autophagy-related protein 2 [K17906]
  ATG9B (135443478): autophagy-related protein 9 [K17907]
  ATG9A (135450186): autophagy-related protein 9 [K17907]
  WIPI2 (135454373): autophagy-related protein 18 [K17908]
  WIPI1 (135455296): autophagy-related protein 18 [K17908]
  AMBRA1 (135448435): activating molecule in BECN1-regulated autophagy protein 1 [K17985]
  NBR1 (135458538): next to BRCA1 gene 1 protein [K17987]
  PRKCQ (135442815): novel protein kinase C theta type [K18052; EC 2.7.11.13]
  MTMR3 (135454409): myotubularin-related protein 3/4 [K18082; EC 3.1.3.48, 3.1.3.64, 3.1.3.95]
  MTMR4 (135455703): myotubularin-related protein 3/4 [K18082; EC 3.1.3.48, 3.1.3.64, 3.1.3.95]
  MTMR14 (135453299): myotubularin-related protein 14 [K18086; EC 3.1.3.64, 3.1.3.95]
  RUBCN (135451703): run domain Beclin-1 interacting and cysteine-rich containing protein [K19330]
  ATG101 (135459248): autophagy-related protein 101 [K19730]
  OPTN (135442795): optineurin [K19946]
  VPS11 (135457543): vacuolar protein sorting-associated protein 11 [K20179]
  VPS16 (135447201): vacuolar protein sorting-associated protein 16 [K20180]
  VPS18 (135448574): vacuolar protein sorting-associated protein 18 [K20181]
  VPS33A (135454494): vacuolar protein sorting-associated protein 33A [K20182]
  VPS39 (135448371): Vam6/Vps39-like protein vacuolar protein sorting-associated protein 39 [K20183]
  VPS41 (135444012): vacuolar protein sorting-associated protein 41 [K20184]
  DEPTOR (135444624): DEP domain-containing mTOR-interacting protein [K20402]
  135456078: DEP domain-containing mTOR-interacting protein [K20402]
  SUPT20H (135449161): transcription factor SPT20 homolog isoform X1 [K21245]
  NRBF2 (135449817): nuclear receptor-binding factor 2 [K21246]
  TP53INP2 (135456465): tumor protein p53-inducible nuclear protein 2 [K21247]
  VMP1 (135456000): vacuole membrane protein 1 [K21248]
  UVRAG (135454295): UV radiation resistance-associated gene protein [K21249]
  TAX1BP1 (135443832): Tax1-binding protein 1 [K21347]
  ULK1 (135454495): serine/threonine-protein kinase ULK1 [K21357; EC 2.7.11.1]
  WDFY3 (135446842): WD repeat and FYVE domain-containing protein 3 [K22262]
  WDR45B (135455232): WD repeat-containing protein 45 [K22991]
  PLEKHM1 (135458520): pleckstrin homology domain-containing family M member 1 [K23282]
  C9orf72 (135459580): guanine nucleotide exchange protein C9orf72 [K23609]
  WDR41 (135459874): WD repeat-containing protein 41 [K23610]
  SMCR8 (135454343): guanine nucleotide exchange protein SMCR8 [K23611]
  EPG5 (135459478): ectopic P granules protein 5 [K23883]
  GORASP1 (135443553): Golgi reassembly-stacking protein [K26797]
  GORASP2 (135450498): Golgi reassembly-stacking protein [K26797]
